Organism: Canis lupus familiaris
Source: Rat Genome Database Pathway Ontology annotations
Evidence codes: ISO sequence orthology

Genes annotated directly: ISO from SMPDB (20):
- F8 (coagulation factor VIII)
- COL1A1 (collagen type I alpha 1 chain)
- F9 (coagulation factor IX)
- F10 (coagulation factor X)
- F5 (coagulation factor V)
- F3 (coagulation factor III, tissue factor)
- F13A1 (coagulation factor XIII A chain)
- FGB (fibrinogen beta chain)
- FGA (fibrinogen alpha chain)
- F7 (coagulation factor VII)
- PLAT (plasminogen activator, tissue type)
- F11 (coagulation factor XI)
- F2 (coagulation factor II, thrombin)
- PLG (plasminogen)
- GGCX (gamma-glutamyl carboxylase)
- VKORC1 (vitamin K epoxide reductase complex subunit 1)
- F12 (coagulation factor XII)
- KLKB1 (kallikrein B1)
- F13B (coagulation factor XIII B chain)
- FGG (fibrinogen gamma chain)

Pathway: aminocaproic acid pharmacodynamics pathway
The pathway of aminocaproic acid-target interaction and of the biochemical or physiological responses to drug. Genetic variations can cause differences in the response of the organism to the drug.
Identifier: PW:0001655
Parent terms: is a aminocaproic acid drug pathway
